Amino acid metabolism > degradation > lysine > bifunctional lysine ketoglutarate reductase and saccharopine dehydrogenase
Magnolia biondii, MapMan bin assignment (PLAZA 5.0)

Identifier: 4.2.4.1
Parent bin: Amino acid metabolism > degradation > lysine

Genes assigned to this bin (1):
- MBI13_g01654_MAGBIO
